A KEGG organism pathway
Organism: Pseudarthrobacter chlorophenolicus (Prokaryotes > Bacteria > Actinomycetota > Pseudarthrobacter)
Projected from a reference pathway through KEGG orthologs, so not all of it need apply to this organism.

Reactions:
- 3-Hydroxy-3-(4-methylpent-3-en-1-yl)glutaryl-CoA => 7-Methyl-3-oxo-6-octenoyl-CoA. 3-Hydroxy-3-(4-methylpent-3-en-1-yl)glutaryl-CoA <=> 7-Methyl-3-oxo-6-octenoyl-CoA + Acetate (R08090, EC 4.1.3.4). Catalysed by hydroxymethylglutaryl-CoA lyase: Achl_0192.
- 7-Methyl-3-oxo-6-octenoyl-CoA => 5-Methylhex-4-enoyl-CoA. 7-Methyl-3-oxo-6-octenoyl-CoA + CoA <=> 5-Methylhex-4-enoyl-CoA + Acetyl-CoA (R08091, EC 2.3.1.16). Catalysed by acetyl-CoA acyltransferase: Achl_1648.
- (2E)-5-Methylhexa-2,4-dienoyl-CoA => 3-Hydroxy-5-methylhex-4-enoyl-CoA. (2E)-5-Methylhexa-2,4-dienoyl-CoA + H2O <=> 3-Hydroxy-5-methylhex-4-enoyl-CoA (R08093, EC 4.2.1.17). Catalysed by enoyl-CoA hydratase: Achl_0633.
- 5-Methyl-3-oxo-4-hexenoyl-CoA => 3-Methylcrotonyl-CoA. 5-Methyl-3-oxo-4-hexenoyl-CoA + CoA <=> 3-Methylcrotonyl-CoA + Acetyl-CoA (R08095, EC 2.3.1.16). Catalysed by acetyl-CoA acyltransferase: Achl_1648.
- cis-2-Methyl-5-isopropylhexa-2,5-dienoyl-CoA => 3-Hydroxy-2,6-dimethyl-5-methylene-heptanoyl-CoA. cis-2-Methyl-5-isopropylhexa-2,5-dienoyl-CoA + H2O <=> 3-Hydroxy-2,6-dimethyl-5-methylene-heptanoyl-CoA (R06411, EC 4.2.1.17). Catalysed by enoyl-CoA hydratase: Achl_0633.
- trans-2-Methyl-5-isopropylhexa-2,5-dienoyl-CoA => 3-Hydroxy-2,6-dimethyl-5-methylene-heptanoyl-CoA. trans-2-Methyl-5-isopropylhexa-2,5-dienoyl-CoA + H2O <=> 3-Hydroxy-2,6-dimethyl-5-methylene-heptanoyl-CoA (R06412, EC 4.2.1.17). Catalysed by enoyl-CoA hydratase: Achl_0633.
- Links (R)-(+)-Citronellal and Citronellate. (R)-(+)-Citronellal + NAD+ + H2O <=> Citronellate + NADH + H+ (R08087, EC 1.2.1.-). Catalysed by citronellol/citronellal dehydrogenase: Achl_1326.
- Links (S)-(-)-Citronellal and Citronellate. (S)-(-)-Citronellal + NAD+ + H2O <=> Citronellate + NADH + H+ (R08096, EC 1.2.1.-). Catalysed by citronellol/citronellal dehydrogenase: Achl_1326.
- Links beta-Citronellol and (R)-(+)-Citronellal. beta-Citronellol + NAD+ <=> (R)-(+)-Citronellal + NADH + H+ (R10125, EC 1.1.1.-). Catalysed by citronellol/citronellal dehydrogenase: Achl_1326.
- Links (-)-Citronellol and (S)-(-)-Citronellal. (-)-Citronellol + NAD+ <=> (S)-(-)-Citronellal + NADH + H+ (R10126, EC 1.1.1.-). Catalysed by citronellol/citronellal dehydrogenase: Achl_1326.

This pathway is Pinene, camphor and geraniol degradation - Pseudarthrobacter chlorophenolicus.
KEGG pathway ach00907
Class: Metabolism > Metabolism of terpenoids and polyketides
